Ribosome 30S subunit in Lysinibacter HNR

Genome GCF_029760935.1 (Actinomycetota); 20 of 21 orthologous groups present.

- RpsA, Ribosomal protein S1 (COG0539): FrondiHNR_RS07580 (WP_279352181.1, 485 aa)
- RpsB, Ribosomal protein S2 (COG0052): FrondiHNR_RS05815 (WP_279354296.1, 289 aa)
- RpsC, Ribosomal protein S3 (COG0092): FrondiHNR_RS09795 (WP_279352588.1, 254 aa)
- RpsD, Ribosomal protein S4 or related protein (COG0522): FrondiHNR_RS07335 (WP_279352136.1, 209 aa)
- RpsE, Ribosomal protein S5 (COG0098): FrondiHNR_RS09745 (WP_279352578.1, 250 aa)
- RpsF, Ribosomal protein S6 (COG0360): FrondiHNR_RS13025 (WP_279353196.1, 127 aa)
- RpsG, Ribosomal protein S7 (COG0049): FrondiHNR_RS09865 (WP_279352601.1, 156 aa)
- RpsH, Ribosomal protein S8 (COG0096): FrondiHNR_RS09760 (WP_279352581.1, 132 aa)
- RpsI, Ribosomal protein S9 (COG0103): FrondiHNR_RS09610 (WP_279352555.1, 161 aa)
- RpsJ, Ribosomal protein S10 (COG0051): FrondiHNR_RS09830 (WP_141915681.1, 102 aa)
- RpsK, Ribosomal protein S11 (COG0100): FrondiHNR_RS09660 (WP_279352564.1, 132 aa)
- RpsL, Ribosomal protein S12 (COG0048): FrondiHNR_RS09870 (WP_279352602.1, 124 aa)
- RpsM, Ribosomal protein S13 (COG0099): FrondiHNR_RS09665 (WP_279352565.1, 122 aa)
- RpsN, Ribosomal protein S14 (COG0199): FrondiHNR_RS12765 (WP_279353147.1, 101 aa)
- RpsO, Ribosomal protein S15P/S13E (COG0184): FrondiHNR_RS09425 (WP_279352518.1, 89 aa)
- RpsP, Ribosomal protein S16 (COG0228): FrondiHNR_RS05755 (WP_279354284.1, 146 aa)
- RpsQ, Ribosomal protein S17 (COG0186): FrondiHNR_RS09780 (WP_279352585.1, 105 aa)
- RpsR, Ribosomal protein S18 (COG0238): FrondiHNR_RS13015 (WP_279353194.1, 88 aa)
- RpsS, Ribosomal protein S19 (COG0185): FrondiHNR_RS09805 (WP_279352590.1, 93 aa)
- RpsT, Ribosomal protein S20 (COG0268): FrondiHNR_RS07915 (WP_279352241.1, 86 aa)
Not found in this genome: RpsU (COG0828)
